A KEGG organism pathway
Organism: Corynebacterium doosanense (Prokaryotes > Bacteria > Actinomycetota > Corynebacterium)
The steps and any description are KEGG's general ones. This genome's genes are matched to them by orthology.

[Reactions]
L-Tyrosine <=> 3-(4-Hydroxyphenyl)pyruvate. L-Tyrosine + 2-Oxoglutarate <=> 3-(4-Hydroxyphenyl)pyruvate + L-Glutamate (R00734, EC 2.6.1.9). Catalysed by histidinol-phosphate aminotransferase: CDOO_01280, CDOO_09195.
Succinate semialdehyde => Succinate. Succinate semialdehyde + NAD+ + H2O <=> Succinate + NADH + H+ (R00713, EC 1.2.1.16). Catalysed by succinate-semialdehyde dehydrogenase / glutarate-semialdehyde dehydrogenase: gabD2 (CDOO_00440), CDOO_04195.
Succinate semialdehyde => Succinate. Succinate semialdehyde + NADP+ + H2O <=> Succinate + NADPH + H+ (R00714, EC 1.2.1.16, 1.2.1.79). Catalysed by succinate-semialdehyde dehydrogenase / glutarate-semialdehyde dehydrogenase: gabD2, CDOO_04195.
3,4-Dihydroxyphenylethyleneglycol <=> 3,4-Dihydroxymandelaldehyde. 3,4-Dihydroxyphenylethyleneglycol + NAD+ <=> 3,4-Dihydroxymandelaldehyde + NADH + H+ (R04880, EC 1.1.1.1). Catalysed by alcohol dehydrogenase, propanol-preferring: CDOO_00295.

Name of this pathway: Tyrosine metabolism - Corynebacterium doosanense
KEGG pathway cdo00350
Class: Metabolism > Amino acid metabolism
